Organism: Homo sapiens

Components:
- SLC25A5 (ADP/ATP translocase 2, UniProt P05141)
- SLC7A5 (Large neutral amino acids transporter small subunit 1, UniProt Q01650)

hu.MAP: huMAP3_07568.1
Evidence: machine learning method evidence used in automatic assertion (ECO:0008004)

Complex: Predicted complex SLC25A5-SLC7A5
Complex Portal accession: CPX-17614